One subsystem of Gut microbiome atlas model msp_1023, a genome-scale metabolic model of unclassified Candidatus Gastranaerophilales (metagenomic species pangenome msp_1023): 13 reactions.
The model file names no subsystems; reactions are grouped by the subsystem or pathway that their identifiers have in BiGG, VMH, KEGG or MetaCyc, so a group may be only a fragment of its pathway.

- H2O + GTP => Formamidopyrimidine nucleoside triphosphate in the cytosol. GTP 7,8-8,9-dihydrolase (EC 3.5.4.16), no gene assigned.
- H2O + Formamidopyrimidine nucleoside triphosphate <=> Formate + H+ + 2,5-Diaminopyrimidine nucleoside triphosphate in the cytosol. Formamidopyrimidine nucleoside triphosphate 7,8-8,9-dihydrolase (EC 3.5.4.16), no gene assigned.
- 2,5-Diaminopyrimidine nucleoside triphosphate <=> 2,5-Diamino-6-(5'-triphosphoryl-3',4'-trihydroxy-2'-oxopentyl)- amino-4-oxopyrimidine in the cytosol. GTP 7,8-8,9-dihydrolase (EC 3.5.4.16, 6.-.-.-), no gene assigned.
- 2,5-Diamino-6-(5'-triphosphoryl-3',4'-trihydroxy-2'-oxopentyl)- amino-4-oxopyrimidine => H2O + 7,8-Dihydroneopterin 3'-triphosphate in the cytosol. 2-Amino-4-hydroxy-6-(erythro-1,2,3-trihydroxypropyl) (EC 3.5.4.16), no gene assigned.
- 7,8-Dihydroneopterin 3'-triphosphate <=> H+ + Triphosphate + 6-Pyruvoyltetrahydropterin in the cytosol. 2-Amino-4-hydroxy-6-(erythro-1,2,3-trihydroxypropyl) (EC 4.2.3.12), no gene assigned.
- 3 H2O + 7,8-Dihydroneopterin 3'-triphosphate => 3 Phosphate + 3 H+ + Dihydroneopterin in the cytosol. 2-Amino-4-hydroxy-6-(erythro-1,2,3-trihydroxypropyl) (EC 3.1.3.1), no gene assigned.
- L-Glutamine + Chorismate => L-Glutamate + ADC in the cytosol. chorismate:L-glutamine aminotransferase (EC 2.6.1.85), no gene assigned.
- ATP + L-Glutamate + Tetrahydrofolate => ADP + Phosphate + H+ + THF-L-glutamate in the cytosol. Tetrahydrofolate:L-glutamate gamma-ligase (ADP-forming) (EC 6.3.2.17), no gene assigned.
- ATP + L-Glutamate + Dihydropteroate => ADP + Phosphate + H+ + Dihydrofolate in the cytosol. 7,8-dihydropteroate:L-glutamate ligase (ADP-forming) (EC 6.3.2.12, 6.3.2.17), no gene assigned.
- ADC => Pyruvate + H+ + ABEE in the cytosol. 4-amino-4-deoxychorismate pyruvate-lyase (EC 4.1.3.38), no gene assigned.
- ABEE + 6-hydroxymethyl dihydropterin => H2O + Dihydropteroate in the cytosol. 2-Amino-4-hydroxy-6-hydroxymethyl-7,8-dihydropteridine:4- (EC 2.5.1.15), no gene assigned.
- ABEE + 2-Amino-4-hydroxy-6-hydroxymethyl-7-8-dihydropteridinediphosphate => PPi + Dihydropteroate in the cytosol. 2-Amino-4-hydroxy-6-hydroxymethyl-7,8-dihydropteridine- (EC 2.5.1.15), no gene assigned.
- ATP + 6-hydroxymethyl dihydropterin => AMP + 2-Amino-4-hydroxy-6-hydroxymethyl-7-8-dihydropteridinediphosphate in the cytosol. ATP:2-amino-4-hydroxy-6-hydroxymethyl-7,8-dihydropteridine (EC 2.7.6.3), no gene assigned.

Subsystem: Folate biosynthesis